Pathway: Streptomycin biosynthesis - Herpetosiphon aurantiacus
KEGG pathway hau00521
Organism: Herpetosiphon aurantiacus (Prokaryotes > Bacteria > Chloroflexota > Herpetosiphon)
Projected from a reference pathway through KEGG orthologs, so not all of it need apply to this organism.
Class: Metabolism > Biosynthesis of other secondary metabolites

Streptomycin is an aminocyclitol-aminoglycoside antibiotic produced by Streptomyces griseus. Streptomycin consists of aminocyclitol (streptidine), 6-deoxyhexose (streptose), and N-methyl-L-glucosamine moieties, which are formed by independent biosynthetic pathways. All of the moieties are derived from D-glucose. The streptidine moiety is synthesized via myo-inositol, which is then oxidized at C-1 and transaminated to give scyllo-inosamine. After phosphorylation, the compound is transamidinated by arginine. The same procedure is repeated at the C-3 position. The streptose moiety is made from D-glucose via a dTDP-glucose pathway. The exact biosynthetic route for the N-methyl-L-glucosamine moiety is unknown, though the biosynthetic gene cluster have been proposed.

dTDP-L-Rha biosynthesis, Glc-1P => dTDP-L-Rha (module M00793, complete in this genome)
Step 1: D-Glucose 1-phosphate => dTDP-glucose. dTTP + D-Glucose 1-phosphate <=> Diphosphate + dTDP-glucose (R02328, EC 2.7.7.24). Catalysed by glucose-1-phosphate thymidylyltransferase: Haur_1221, Haur_4165.
Step 2: dTDP-glucose => dTDP-4-oxo-6-deoxy-D-glucose. dTDP-glucose <=> dTDP-4-oxo-6-deoxy-D-glucose + H2O (R06513, EC 4.2.1.46). Catalysed by dTDP-glucose 4,6-dehydratase: Haur_1239, Haur_4433.
Step 3: dTDP-4-oxo-6-deoxy-D-glucose <=> dTDP-4-dehydro-beta-L-rhamnose (R06514, EC 5.1.3.13). Catalysed by dTDP-4-dehydrorhamnose 3,5-epimerase: Haur_0265.
Step 4: dTDP-4-dehydro-beta-L-rhamnose => dTDP-L-rhamnose. dTDP-L-rhamnose + NADP+ <=> dTDP-4-dehydro-beta-L-rhamnose + NADPH + H+ (R02777, EC 1.1.1.133). Catalysed by dTDP-4-dehydrorhamnose reductase: Haur_2462, Haur_2597.

Further reactions
  D-Glucose 6-phosphate <=> 1D-myo-Inositol 3-phosphate (R07324, EC 5.5.1.4). Catalysed by myo-inositol-1-phosphate synthase: Haur_3367.
  1D-myo-Inositol 3-phosphate => myo-Inositol. 1D-myo-Inositol 3-phosphate + H2O <=> myo-Inositol + Orthophosphate (R01187, EC 3.1.3.25). Catalysed by myo-inositol-1(or 4)-monophosphatase: Haur_3296, Haur_4536.
  D-Glucose => D-Glucose 6-phosphate. ATP + D-Glucose <=> ADP + D-Glucose 6-phosphate (R00299, EC 2.7.1.2). Catalysed by glucokinase: Haur_1181, Haur_3188.

Modules complete in this genome
  dTDP-L-Rha biosynthesis, Glc-1P => dTDP-L-Rha (M00793)
